Cysteine and methionine metabolism in Veillonella tobetsuensis (metagenomic species pangenome msp_1329)
Subsystem of Gut microbiome atlas model msp_1329, a genome-scale metabolic model of Veillonella tobetsuensis (metagenomic species pangenome msp_1329). It holds 34 reactions.
The model file names no subsystems; reactions are grouped by the subsystem or pathway that their identifiers have in BiGG, VMH, KEGG or MetaCyc, so a group may be only a fragment of its pathway.

- Acetyl-CoA + L-Serine => CoA + O-Acetyl-L-serine in the cytosol. serine O-acetyltransferase (EC 2.3.1.30), no gene assigned.
- H2S + O-Acetyl-L-serine => Acetate + H+ + L-Cysteine in the cytosol. O3-Acetyl-L-serine acetate-lyase (adding hydrogen sulfide) (EC 2.5.1.47, 2.5.1.65, 4.2.99.8), no gene assigned.
- L-Cysteine + O-Acetyl-L-homoserine <=> Acetate + Cystathionine in the cytosol. O-Acetyl-L-homoserine succinate-lyase (adding cysteine) (EC 2.5.1.49, 4.2.99.9), no gene assigned.
- H2O + L-Cysteine => NH3 + Pyruvate + H2S in the cytosol. L-Cysteine L-homocysteine-lyase (deaminating) (EC 4.1.99.1, 4.4.1.1, 4.4.1.8), no gene assigned.
- H2O + L-Cystine <=> NH3 + Pyruvate + Thiocysteine in the cytosol. L-Cystine Lysteine-lyase (deaminating) (EC 4.4.1.1, 4.4.1.8), no gene assigned.
- H2S + O-Acetyl-L-homoserine => Acetate + H+ + Homocysteine in the cytosol. O-Acetyl-L-homoserine acetate-lyase (adding methanethiol) (EC 2.5.1.49, 4.2.99.8, 4.2.99.10), no gene assigned.
- Adenosine + Homocysteine => H2O + S-Adenosyl-homocysteine in the cytosol. S-Adenosyl-L-homocysteine hydrolase (EC 3.3.1.1), no gene assigned.
- H2O + S-Adenosyl-homocysteine <=> Adenine + S-Ribosylhomocysteine in the cytosol. S-Adenosyl-L-homocysteine homocysteinylribohydrolase (EC 3.2.2.9), no gene assigned.
- Phosphate + H+ + 5-Methylthioadenosine <=> Adenine + methylthioribose-1-phosphate in the cytosol. 5'-Methylthioadenosine:orthophosphate (EC 2.4.2.28), no gene assigned.
- methylthioribose-1-phosphate <=> methylthioribulose-1-phosphate in the cytosol. 5-Methylthio-5-deoxy-D-ribose-1-phosphate ketol-isomerase (EC 5.3.1.23), no gene assigned.
- methylthioribulose-1-phosphate => H2O + 2,3-diketo5-methylthio-1-phosphopentane in the cytosol. S-Methyl-5-thio-D-ribulose-1-phosphate hydro-lyase (EC 4.2.1.109), no gene assigned.
- S-Adenosyl-L-methionine + Homocysteine => S-Adenosyl-homocysteine + L-Methionine + H+ in the cytosol. S-Adenosyl-L-methionine:L-homocysteine S-methyltransferase (EC 2.1.1.10), no gene assigned.
- H2O + ATP + L-Methionine <=> Phosphate + PPi + S-Adenosyl-L-methionine in the cytosol. ATP:L-methione S-adenosyltransferase (EC 2.5.1.6), no gene assigned.
- S-Adenosyl-L-methionine + H+ => CO2 + S-Adenosylmethioninamine in the cytosol. S-Adenosyl-L-methionine carboxy-lyase (EC 4.1.1.50), no gene assigned.
- Putrescine + S-Adenosylmethioninamine => H+ + 5-Methylthioadenosine + Spermidine in the cytosol. S-Adenosylmethioninamine:putrescine 3-aminopropyltransferase (EC 2.5.1.16), no gene assigned.
- Spermidine + S-Adenosylmethioninamine => H+ + 5-Methylthioadenosine + Spermine in the cytosol. S-Adenosylmethioninamine:putrescine 3-aminopropyltransferase (EC 2.5.1.16, 2.5.1.22), no gene assigned.
- S-Adenosyl-L-methionine + DNA cytosine => S-Adenosyl-homocysteine + H+ + DNA 5-methylcytosine in the cytosol. S-Adenosyl-L-methionine:DNA (cytosine-5-)-methyltransferase (EC 2.1.1.37), no gene assigned.
- H2O + L-Methionine <=> NH3 + 2-Oxobutyrate + MTTL in the cytosol. L-Methionine methanethiol-lyase (deaminating) (EC 4.4.1.11), no gene assigned.
- L-Glutamate + 4-methylthio 2-oxobutyrate <=> 2-Oxoglutarate + L-Methionine in the cytosol. 2-keto-4-methylthiobutyrate transamination (EC 2.6.1.5, 2.6.1.57), no gene assigned.
- 2-Oxoglutarate + L-Cysteine <=> L-Glutamate + Mercaptopyruvate in the cytosol. L-Cysteine:2-oxoglutarate aminotransferase (EC 2.6.1.3, 2.6.1.1), no gene assigned.
- 2-Oxoglutarate + L-Cysteate <=> L-Glutamate + 3-Sulfopyruvate in the cytosol. L-Cysteate:2-oxoglutarate aminotransferase (EC 2.6.1.1), no gene assigned.
- L-Glutamate + 3-Sulfinopyruvate => 2-Oxoglutarate + 3-Sulfinoalanine in the cytosol. 3-Sulfino-L-alanine:2-oxoglutarate aminotransferase (EC 2.6.1.1), no gene assigned.
- NADH + H+ + Mercaptopyruvate => NAD + 3-Mercaptolactate in the cytosol. 3-Mercaptolactate:NAD+ oxidoreductase (EC 1.1.1.27), no gene assigned.
- Sulfite + Mercaptopyruvate => Pyruvate + H+ + H2S2O3 in the cytosol. 3-Mercaptopyruvate:cyanide sulfurtransferase (EC 2.8.1.2), no gene assigned.
- H2S2O3 + O-Acetyl-L-homoserine + trdrd => Acetate + Sulfite + Homocysteine + trdox in the cytosol. O-Acetyl-L-homoserine acetate-lyase (adding methanethiol) (EC 2.5.1.49), no gene assigned.
- 5-Methyltetrahydrofolate + Homocysteine => L-Methionine + Tetrahydrofolate in the cytosol. 5-Methyltetrahydrofolate:L-homocysteine S-methyltransferase (EC 2.1.1.13, 2.1.1.14), no gene assigned.
- 5-Methyltetrahydropteroyltri-L-glutamate + Homocysteine => L-Methionine + Tetrahydropteroyltri-L-glutamate in the cytosol. 5-Methyltetrahydropteroyltri-L-glutamate:L-homocysteine (EC 2.1.1.14), no gene assigned.
- H2S + O-Succinyl-L-homoserine => Succinate + H+ + Homocysteine in the cytosol. O-Succinyl-L-homoserine succinate-lyase (adding cysteine) (EC 2.5.1.48, 4.2.99.9, 2.5.1.-), no gene assigned.
- O2 + L-Cysteine => H+ + 3-Sulfinoalanine in the cytosol. L-Cysteine:oxygen oxidoreductase (EC 1.13.11.20), no gene assigned.
- L-Serine <=> H2O + Dehydroalanine in the cytosol. L-Serine hydro-lyase (deaminating) (EC 4.3.1.17), no gene assigned.
- Acetyl-CoA + L-Homoserine => CoA + O-Acetyl-L-homoserine in the cytosol. Acetyl-CoA:L-homoserine O-acetyltransferase (EC 2.3.1.31), no gene assigned.
- Succinyl-CoA + L-Homoserine => CoA + O-Succinyl-L-homoserine in the cytosol. Succinyl-CoA:L-homoserine O-succinyltransferase (EC 2.3.1.46), no gene assigned.
- H2O + O-Succinyl-L-homoserine => NH3 + Succinate + H+ + 2-Oxobutyrate in the cytosol. O-Succinyl-L-homoserine succinate-lyase (adding cysteine) (EC 2.5.1.48, 4.2.99.9), no gene assigned.
- H2O + L-Cysteate => NH3 + Pyruvate + Sulfite in the cytosol. L-cysteate bisulfite-lyase (deaminating) (EC 4.4.1.25), no gene assigned.